A KEGG organism pathway
Organism: Candidatus Cytomitobacter indipagum (Prokaryotes > Bacteria > Alphaproteobacteria > Cytomitobacter)
Projected from a reference pathway through KEGG orthologs, so not all of it need apply to this organism.
Only part of this genome's gene assignments is listed here.

## Genes
- secA (FZC35_00365): preprotein translocase subunit SecA [K03070; EC 7.4.2.8]
- secE (FZC35_00485): preprotein translocase subunit SecE [K03073]
- secY (FZC35_02325): preprotein translocase subunit SecY [K03076]
- yidC (FZC35_01550): YidC/Oxa1 family membrane protein insertase [K03217]

Name of this pathway: Bacterial secretion system - Candidatus Cytomitobacter indipagum
KEGG pathway cip03070
Class: Environmental Information Processing > Membrane transport
